L-serine biosynthesis in Gallibacterium salpingitidis

Class: Amino-acid biosynthesis. Proteins placed by automatic annotation (unreviewed entries).

Sub-pathway: L-serine from 3-phospho-D-glycerate
Step 1 of 3: phosphoglycerate dehydrogenase (EC 1.1.1.95); 2-oxoglutarate reductase (EC 1.1.1.399). Genes: QS62_07060 (A0A1A7Q8I5)
  (2R)-3-phosphoglycerate + NAD(+) = 3-phosphooxypyruvate + NADH + H(+) [RHEA:12641]
  (R)-2-hydroxyglutarate + NAD(+) = 2-oxoglutarate + NADH + H(+) [RHEA:49612]
Step 2 of 3: phosphoserine transaminase (EC 2.6.1.52). Genes: serC (QS62_01940, A0A1A7P2Q0)
  O-phospho-L-serine + 2-oxoglutarate = 3-phosphooxypyruvate + L-glutamate [RHEA:14329]
  4-(phosphooxy)-L-threonine + 2-oxoglutarate = (R)-3-hydroxy-2-oxo-4-phosphooxybutanoate + L-glutamate [RHEA:16573]
Step 3 of 3: phosphoserine phosphatase (EC 3.1.3.3). Genes: QS62_05115 (A0A1A7NXI0)
  O-phospho-D-serine + H2O = D-serine + phosphate [RHEA:24873]
  O-phospho-L-serine + H2O = L-serine + phosphate [RHEA:21208]
